Phosphatidylinositol phosphate biosynthesis in Nocardioides lianchengensis

Class: Phospholipid metabolism. Proteins placed by automatic annotation (unreviewed entries).

Member. Genes: SAMN05421872_11227 (A0A1G6YH95)
  a CDP-1,2-diacyl-sn-glycerol + 1D-myo-inositol 3-phosphate = a 1,2-diacyl-sn-glycero-3-phospho-(1D-myo-inositol-3-phosphate) + CMP + H(+) [RHEA:60504]
  1,2-di-(9Z-octadecenoyl)-sn-glycero-3-cytidine-5'-diphosphate + 1D-myo-inositol 3-phosphate = 1,2-di-(9Z-octadecenoyl)-sn-glycero-3-phospho-(1D-myo-inositol-3-phosphate) + CMP + H(+) [RHEA:61216]
